Nucleotide interconversion in Aeromonas bestiarum
Subsystem of Aeromonas_bestiarum_S14_bc14_testmultiplegenomes (TheMEMOLab/SalmonMicrobialGenomeAtlas_SMGA), a genome-scale metabolic model of Aeromonas bestiarum. It holds 88 reactions and 59 genes.

- 2,3-cyclic UMP(1-) + H2O => 3-UMP(2-) + H+ in the cytosol. 2,3-Cyclic UMP 3-nucleotidohydrolase, encoded by Aeromonas_bestiarum_S14_bc14__testmultiplegenomes.RAST.CDS.1067.
- 2,3-Cyclic CMP + H2O => 3-cmp + H+ in the cytosol. 2,3-Cyclic CMP 3-nucleotidohydrolase, encoded by Aeromonas_bestiarum_S14_bc14__testmultiplegenomes.RAST.CDS.1067.
- 2,3-Cyclic AMP + H2O => 3-AMP(2-) + H+ in the cytosol. 2,3-Cyclic AMP 3-nucleotidohydrolase, encoded by Aeromonas_bestiarum_S14_bc14__testmultiplegenomes.RAST.CDS.1067.
- 2,3-Cyclic GMP + H2O => 3-GMP + H+ in the cytosol. 2,3-Cyclic GMP 3-nucleotidohydrolase, encoded by Aeromonas_bestiarum_S14_bc14__testmultiplegenomes.RAST.CDS.1067.
- AMP + ATP <=> 2 ADP in the cytosol. Adenylate Kinase (EC 2.7.4.3), encoded by Aeromonas_bestiarum_S14_bc14__testmultiplegenomes.RAST.CDS.2565.
- ATP => 3,5-cyclic AMP(1-) + Diphosphate in the cytosol. Adenylate Cyclase (EC 4.6.1.1), encoded by Aeromonas_bestiarum_S14_bc14__testmultiplegenomes.RAST.CDS.971 or Aeromonas_bestiarum_S14_bc14__testmultiplegenomes.RAST.CDS.2999.
- 3,5-cyclic AMP(1-) + H2O => AMP + H+ in the cytosol. 3, 5-Cyclic-Nucleotide Phosphodiesterase (EC 3.1.4.17, 3.1.4.53), encoded by Aeromonas_bestiarum_S14_bc14__testmultiplegenomes.RAST.CDS.4505.
- ADPribose + H2O => AMP + 2 H+ + alpha-D-Ribose 5-phosphate in the cytosol. ADPribose Diphosphatase (EC 3.6.1.13), encoded by Aeromonas_bestiarum_S14_bc14__testmultiplegenomes.RAST.CDS.4507.
- P(1),P(4)-bis(5-adenosyl) tetraphosphate(4-) + H2O => 2 ADP + 2 H+ in the cytosol. Ap4A hydrolase (EC 3.6.1.41), encoded by Aeromonas_bestiarum_S14_bc14__testmultiplegenomes.RAST.CDS.1479.
- H2O + adenosine 3,5-bismonophosphate(4-) => AMP + phosphate in the cytosol. 3, 5-Bisphosphate Nucleotidase (EC 3.1.3.7, 3.1.3.97), encoded by Aeromonas_bestiarum_S14_bc14__testmultiplegenomes.RAST.CDS.4216 or Aeromonas_bestiarum_S14_bc14__testmultiplegenomes.RAST.CDS.1093 or Aeromonas_bestiarum_S14_bc14__testmultiplegenomes.RAST.CDS.2046.
- CMP + H2O => cytosine + alpha-D-Ribose 5-phosphate in the cytosol. CMP nucleosidase (EC 3.2.2.10), encoded by Aeromonas_bestiarum_S14_bc14__testmultiplegenomes.RAST.CDS.1734.
- Cytidine + H2O => cytosine + D-ribose in the cytosol. Cytidine hydrolase (EC 3.2.2.3, 3.2.2.8), encoded by Aeromonas_bestiarum_S14_bc14__testmultiplegenomes.RAST.CDS.2110.
- ATP + Cytidine => ADP + CMP + H+ in the cytosol. ATPcytidine 5-Phosphotransferase (EC 2.7.1.213, 2.7.1.48), encoded by Aeromonas_bestiarum_S14_bc14__testmultiplegenomes.RAST.CDS.2821.
- Cytidine + GTP => CMP + GDP + H+ in the cytosol. cytidine kinase (GTP) (EC 2.7.1.213, 2.7.1.48), encoded by Aeromonas_bestiarum_S14_bc14__testmultiplegenomes.RAST.CDS.2821.
- ATP + CMP <=> ADP + CDP in the cytosol. Cytidylate Kinase (CMP) (EC 2.7.4.14, 2.7.4.25), encoded by Aeromonas_bestiarum_S14_bc14__testmultiplegenomes.RAST.CDS.2495.
- ATP + CDP <=> ADP + CTP in the cytosol. Nucleoside-Diphosphate Kinase (ATP:CDP) (EC 2.7.4.6), encoded by Aeromonas_bestiarum_S14_bc14__testmultiplegenomes.RAST.CDS.2439.
- CTP + H2O + H+ => Ammonium + UTP in the cytosol. dCTP deaminase (EC 3.5.4.13), encoded by Aeromonas_bestiarum_S14_bc14__testmultiplegenomes.RAST.CDS.2822.
- ATP + Ammonium + UTP => ADP + CTP + 2 H+ + phosphate in the cytosol. CTP Synthase (NH3) (EC 6.3.4.2), encoded by Aeromonas_bestiarum_S14_bc14__testmultiplegenomes.RAST.CDS.1356.
- CTP + H2O => CMP + H+ + Diphosphate in the cytosol. Nucleoside triphosphate pyrophosphorylase (ctp) (EC 3.6.1.65, 3.6.1.8, 3.6.1.9), encoded by Aeromonas_bestiarum_S14_bc14__testmultiplegenomes.RAST.CDS.1355.
- CTP + Reduced thioredoxin => dCTP + H2O + Oxidized thioredoxin in the cytosol. ribonucleoside-triphosphate reductase (CTP) (EC 1.17.4.2), encoded by Aeromonas_bestiarum_S14_bc14__testmultiplegenomes.RAST.CDS.1812.
- dCTP + H2O + H+ => dUTP + Ammonium in the cytosol. dCTP deaminase (EC 3.5.4.13), encoded by Aeromonas_bestiarum_S14_bc14__testmultiplegenomes.RAST.CDS.2822.
- ATP + dUDP <=> ADP + dUTP in the cytosol. Nucleoside-Diphosphate Kinase (ATP:dUDP) (EC 2.7.4.6), encoded by Aeromonas_bestiarum_S14_bc14__testmultiplegenomes.RAST.CDS.2439.
- ATP + dCDP <=> ADP + dCTP in the cytosol. Nucleoside-Diphosphate Kinase (ATP:dCDP) (EC 2.7.4.6), encoded by Aeromonas_bestiarum_S14_bc14__testmultiplegenomes.RAST.CDS.2439.
- Cytidine + UTP => CMP + H+ + UDP in the cytosol. UTPcytidine 5-phosphotransferase, encoded by Aeromonas_bestiarum_S14_bc14__testmultiplegenomes.RAST.CDS.2821.
- ATP + UDP <=> ADP + UTP in the cytosol. Nucleoside-Diphosphate Kinase (ATP:UDP) (EC 2.7.4.6), encoded by Aeromonas_bestiarum_S14_bc14__testmultiplegenomes.RAST.CDS.2439.
- H2O + UTP => H+ + Diphosphate + UMP in the cytosol. Nucleoside triphosphate pyrophosphorylase (utp) (EC 3.6.1.8, 3.6.1.9), encoded by Aeromonas_bestiarum_S14_bc14__testmultiplegenomes.RAST.CDS.1355.
- ATP + UMP <=> ADP + UDP in the cytosol. UMP Kinase (EC 2.7.4.14, 2.7.4.22, 2.7.4.4), encoded by Aeromonas_bestiarum_S14_bc14__testmultiplegenomes.RAST.CDS.1760.
- Reduced thioredoxin + UTP => dUTP + H2O + Oxidized thioredoxin in the cytosol. ribonucleoside-triphosphate reductase (UTP) (EC 1.17.4.2), encoded by Aeromonas_bestiarum_S14_bc14__testmultiplegenomes.RAST.CDS.1812.
- CDP + Reduced thioredoxin => dCDP + H2O + Oxidized thioredoxin in the cytosol. Ribonucleoside-Diphosphate Reductase (CDP) (EC 1.17.4.1), encoded by Aeromonas_bestiarum_S14_bc14__testmultiplegenomes.RAST.CDS.2929 or Aeromonas_bestiarum_S14_bc14__testmultiplegenomes.RAST.CDS.2928.
- ATP + dCMP <=> ADP + dCDP in the cytosol. Cytidylate Kinase (dCMP) (EC 2.7.4.13, 2.7.4.14, 2.7.4.25), encoded by Aeromonas_bestiarum_S14_bc14__testmultiplegenomes.RAST.CDS.2495.
- CDP + glutaredoxin (reduced) => dCDP + glutaredoxin (oxidized) + H2O in the cytosol. ribonucleoside-diphosphate reductase (CDP) (glutaredoxin), encoded by Aeromonas_bestiarum_S14_bc14__testmultiplegenomes.RAST.CDS.3285.
- ATP + Deoxyuridine => ADP + dUMP + H+ in the cytosol. Deoxyuridine Kinase (ATP:Deoxyuridine) (EC 2.7.1.145, 2.7.1.21), encoded by Aeromonas_bestiarum_S14_bc14__testmultiplegenomes.RAST.CDS.2510.
- dUMP + 5,10-Methylenetetrahydrofolate => 7,8-Dihydrofolate + dTMP in the cytosol. Thymidylate Synthase (EC 2.1.1.45), encoded by Aeromonas_bestiarum_S14_bc14__testmultiplegenomes.RAST.CDS.1205.
- ATP + dTMP => ADP + dTDP in the cytosol. DTMP Kinase (EC 2.7.4.12, 2.7.4.13, 2.7.4.9), encoded by Aeromonas_bestiarum_S14_bc14__testmultiplegenomes.RAST.CDS.2845.
- ATP + dTDP <=> ADP + dTTP in the cytosol. Nucleoside-Diphosphate Kinase (ATP:dTDP) (EC 2.7.4.6), encoded by Aeromonas_bestiarum_S14_bc14__testmultiplegenomes.RAST.CDS.2439.
- dTTP + H2O => dTMP + H+ + Diphosphate in the cytosol. Nucleoside triphosphate pyrophosphorylase (dttp) (EC 3.6.1.19, 3.6.1.9), encoded by Aeromonas_bestiarum_S14_bc14__testmultiplegenomes.RAST.CDS.1355.
- ATP + dUMP <=> ADP + dUDP in the cytosol. ATP:dUMP Phosphotransferase, encoded by Aeromonas_bestiarum_S14_bc14__testmultiplegenomes.RAST.CDS.2845.
- Deoxyuridine + phosphate <=> 2-Deoxy-D-ribose 1-phosphate + uracil in the cytosol. Deoxyuridine Phosphorylase (EC 2.4.2.1, 2.4.2.2, 2.4.2.3), encoded by Aeromonas_bestiarum_S14_bc14__testmultiplegenomes.RAST.CDS.3741 or Aeromonas_bestiarum_S14_bc14__testmultiplegenomes.RAST.CDS.4429.
- P1,P4-Bis(5-guanosyl) tetraphosphate + H2O => 2 GDP + 2 H+ in the cytosol. Gp4G hydrolase, encoded by Aeromonas_bestiarum_S14_bc14__testmultiplegenomes.RAST.CDS.1479.
- Guanosine 3-diphosphate 5-triphosphate + H2O => H+ + phosphate + Guanosine 3,5-bis(diphosphate) in the cytosol. guanosine-5-triphosphate,3-diphosphate diphosphatase (EC 3.6.1.11, 3.6.1.40), encoded by Aeromonas_bestiarum_S14_bc14__testmultiplegenomes.RAST.CDS.516.
- H2O + Guanosine 3,5-bis(diphosphate) => GDP + Diphosphate in the cytosol. guanosine-3,5-bis(diphosphate) 3-diphosphatase (EC 3.1.7.2), encoded by Aeromonas_bestiarum_S14_bc14__testmultiplegenomes.RAST.CDS.612.
- H2O + Inosine => Hypoxanthine + D-ribose in the cytosol. Inosine hydrolase (EC 3.2.2.1, 3.2.2.2, 3.2.2.8), encoded by Aeromonas_bestiarum_S14_bc14__testmultiplegenomes.RAST.CDS.3677.
- H2O + Hypoxanthine + NAD+ => H+ + NADH + Xanthine in the cytosol. hypoxanthine dehydrogenase (EC 1.17.1.4), encoded by Aeromonas_bestiarum_S14_bc14__testmultiplegenomes.RAST.CDS.2762 or Aeromonas_bestiarum_S14_bc14__testmultiplegenomes.RAST.CDS.2764 or Aeromonas_bestiarum_S14_bc14__testmultiplegenomes.RAST.CDS.2763.
- phosphate + xanthosine <=> alpha-D-Ribose 1-phosphate + Xanthine in the cytosol. Purine-Nucleoside Phosphorylase (Xanthosine) (EC 2.4.2.-, 2.4.2.1), encoded by Aeromonas_bestiarum_S14_bc14__testmultiplegenomes.RAST.CDS.4429 or Aeromonas_bestiarum_S14_bc14__testmultiplegenomes.RAST.CDS.3741.
- Adenosine + phosphate <=> Adenine + alpha-D-Ribose 1-phosphate in the cytosol. Purine-Nucleoside Phosphorylase (Adenosine) (EC 2.4.2.1), encoded by Aeromonas_bestiarum_S14_bc14__testmultiplegenomes.RAST.CDS.4429 or Aeromonas_bestiarum_S14_bc14__testmultiplegenomes.RAST.CDS.3741.
- ATP + GDP <=> ADP + GTP in the cytosol. Nucleoside-Diphosphate Kinase (ATP:GDP) (EC 2.7.4.6), encoded by Aeromonas_bestiarum_S14_bc14__testmultiplegenomes.RAST.CDS.2439.
- ATP + dIDP <=> ADP + dITP(4-) in the cytosol. Nucleoside-Diphosphate Kinase (ATP:DIDP) (EC 2.7.4.6), encoded by Aeromonas_bestiarum_S14_bc14__testmultiplegenomes.RAST.CDS.2439.
- dITP(4-) + H2O => 2-deoxyinosine 5-phosphate(2-) + H+ + Diphosphate in the cytosol. Nucleoside Triphosphate Pyrophosphorylase (dITP) (EC 3.6.1.-, 3.6.1.66), encoded by Aeromonas_bestiarum_S14_bc14__testmultiplegenomes.RAST.CDS.1381.
- dAMP(2-) + H2O => 2-deoxyadenosine + phosphate in the cytosol. 5-Nucleotidase (dAMP) (EC 3.1.3.5, 3.1.3.89), encoded by (Aeromonas_bestiarum_S14_bc14__testmultiplegenomes.RAST.CDS.3108 or Aeromonas_bestiarum_S14_bc14__testmultiplegenomes.RAST.CDS.1548 or Aeromonas_bestiarum_S14_bc14__testmultiplegenomes.RAST.CDS.3890) or Aeromonas_bestiarum_S14_bc14__testmultiplegenomes.RAST.CDS.1362 or (Aeromonas_bestiarum_S14_bc14__testmultiplegenomes.RAST.CDS.516 or Aeromonas_bestiarum_S14_bc14__testmultiplegenomes.RAST.CDS.1362 or Aeromonas_bestiarum_S14_bc14__testmultiplegenomes.RAST.CDS.3559).
- 2-deoxyadenosine + H2O + H+ => Deoxyinosine + Ammonium in the cytosol. Deoxyadenosine Deaminase (EC 3.5.4.4), encoded by Aeromonas_bestiarum_S14_bc14__testmultiplegenomes.RAST.CDS.767 or Aeromonas_bestiarum_S14_bc14__testmultiplegenomes.RAST.CDS.3312.
- AMP + H2O => Adenosine + phosphate in the cytosol. 5-Nucleotidase (AMP) (EC 3.1.3.5), encoded by Aeromonas_bestiarum_S14_bc14__testmultiplegenomes.RAST.CDS.3313 or Aeromonas_bestiarum_S14_bc14__testmultiplegenomes.RAST.CDS.1091 or Aeromonas_bestiarum_S14_bc14__testmultiplegenomes.RAST.CDS.1362 or (Aeromonas_bestiarum_S14_bc14__testmultiplegenomes.RAST.CDS.1548 or Aeromonas_bestiarum_S14_bc14__testmultiplegenomes.RAST.CDS.3890 or Aeromonas_bestiarum_S14_bc14__testmultiplegenomes.RAST.CDS.3108).
- GTP + H2O => GDP + H+ + phosphate in the cytosol. nucleoside-triphosphatase (GTP) (EC 3.6.1.15, 3.6.1.5, 3.6.5.1), encoded by Aeromonas_bestiarum_S14_bc14__testmultiplegenomes.RAST.CDS.4180.
- H2O + XTP => H+ + Diphosphate + Xanthosine 5-phosphate in the cytosol. Nucleoside Triphosphate Pyrophosphorylase (XTP) (EC 3.6.1.-, 3.6.1.66), encoded by Aeromonas_bestiarum_S14_bc14__testmultiplegenomes.RAST.CDS.1381.
- ATP + L-glutamine + H2O + Xanthosine 5-phosphate => AMP + L-glutamate + GMP + 2 H+ + Diphosphate in the cytosol. GMP Synthase (EC 6.3.5.2), encoded by Aeromonas_bestiarum_S14_bc14__testmultiplegenomes.RAST.CDS.2609 or Aeromonas_bestiarum_S14_bc14__testmultiplegenomes.RAST.CDS.2609.
- ATP + GMP <=> ADP + GDP in the cytosol. Guanylate Kinase (GMP:ATP) (EC 2.7.4.8), encoded by Aeromonas_bestiarum_S14_bc14__testmultiplegenomes.RAST.CDS.614.
- dATP + GMP <=> dADP + GDP in the cytosol. guanylate kinase (GMPdATP) (EC 2.7.4.8), encoded by Aeromonas_bestiarum_S14_bc14__testmultiplegenomes.RAST.CDS.614.
- ATP + dADP <=> ADP + dATP in the cytosol. Nucleoside-Diphosphate Kinase (ATP:dADP) (EC 2.7.4.6), encoded by Aeromonas_bestiarum_S14_bc14__testmultiplegenomes.RAST.CDS.2439.
- ATP + dAMP(2-) <=> ADP + dADP in the cytosol. ATP:AMP Phosphotransferase Ec:2.7.4.11, encoded by Aeromonas_bestiarum_S14_bc14__testmultiplegenomes.RAST.CDS.2565.
- GMP + 2 H+ + NADPH => IMP + NADP+ + Ammonium in the cytosol. GMP Reductase (EC 1.7.1.7), encoded by Aeromonas_bestiarum_S14_bc14__testmultiplegenomes.RAST.CDS.3956.
- L-aspartate + GTP + IMP => N6-(1,2-Dicarboxyethyl)-AMP + GDP + 2 H+ + phosphate in the cytosol. Adenylosuccinate Synthase (EC 6.3.4.4), encoded by Aeromonas_bestiarum_S14_bc14__testmultiplegenomes.RAST.CDS.3844.
- H2O + IMP + NAD+ => H+ + NADH + Xanthosine 5-phosphate in the cytosol. IMP Dehydrogenase (EC 1.1.1.205), encoded by Aeromonas_bestiarum_S14_bc14__testmultiplegenomes.RAST.CDS.2608.
- H2O + Xanthosine 5-phosphate => phosphate + xanthosine in the cytosol. 5-Nucleotidase (XMP) (EC 3.1.3.5), encoded by Aeromonas_bestiarum_S14_bc14__testmultiplegenomes.RAST.CDS.1362 or (Aeromonas_bestiarum_S14_bc14__testmultiplegenomes.RAST.CDS.3108 or Aeromonas_bestiarum_S14_bc14__testmultiplegenomes.RAST.CDS.3890 or Aeromonas_bestiarum_S14_bc14__testmultiplegenomes.RAST.CDS.1548) or (Aeromonas_bestiarum_S14_bc14__testmultiplegenomes.RAST.CDS.3559 or Aeromonas_bestiarum_S14_bc14__testmultiplegenomes.RAST.CDS.1362 or Aeromonas_bestiarum_S14_bc14__testmultiplegenomes.RAST.CDS.516).
- H2O + xanthosine => D-ribose + Xanthine in the cytosol. Xanthosine hydrolase (EC 3.2.2.1), encoded by Aeromonas_bestiarum_S14_bc14__testmultiplegenomes.RAST.CDS.3677.
- GMP + H2O => Guanosine + phosphate in the cytosol. 5-Nucleotidase (GMP) (EC 3.1.3.5), encoded by Aeromonas_bestiarum_S14_bc14__testmultiplegenomes.RAST.CDS.1362 or (Aeromonas_bestiarum_S14_bc14__testmultiplegenomes.RAST.CDS.3890 or Aeromonas_bestiarum_S14_bc14__testmultiplegenomes.RAST.CDS.1548 or Aeromonas_bestiarum_S14_bc14__testmultiplegenomes.RAST.CDS.3108) or (Aeromonas_bestiarum_S14_bc14__testmultiplegenomes.RAST.CDS.3559 or Aeromonas_bestiarum_S14_bc14__testmultiplegenomes.RAST.CDS.1362 or Aeromonas_bestiarum_S14_bc14__testmultiplegenomes.RAST.CDS.516).
- Guanosine + H2O => Guanine + D-ribose in the cytosol. Guanosine ribohydrolase (EC 3.2.2.1, 3.2.2.8), encoded by Aeromonas_bestiarum_S14_bc14__testmultiplegenomes.RAST.CDS.3677.
- ATP + Guanosine => ADP + GMP + H+ in the cytosol. guanosine kinase (EC 2.7.1.73), encoded by Aeromonas_bestiarum_S14_bc14__testmultiplegenomes.RAST.CDS.2568.
- ATP + H2O => AMP + H+ + Diphosphate in the cytosol. Nucleoside triphosphate pyrophosphorylase (atp) (EC 3.6.1.8, 3.6.1.9), encoded by Aeromonas_bestiarum_S14_bc14__testmultiplegenomes.RAST.CDS.1355 or Aeromonas_bestiarum_S14_bc14__testmultiplegenomes.RAST.CDS.3086.
- ATP + Pseudouridine <=> ADP + H+ + Pseudouridine 5-phosphate in the cytosol. ATP:pseudouridine 5-phosphotransferase, encoded by Aeromonas_bestiarum_S14_bc14__testmultiplegenomes.RAST.CDS.4137.
- ADP + Reduced thioredoxin => dADP + H2O + Oxidized thioredoxin in the cytosol. Ribonucleoside-Diphosphate Reductase (ADP) (EC 1.17.4.1), encoded by Aeromonas_bestiarum_S14_bc14__testmultiplegenomes.RAST.CDS.2929 or Aeromonas_bestiarum_S14_bc14__testmultiplegenomes.RAST.CDS.2928.
- ADP + glutaredoxin (reduced) => dADP + glutaredoxin (oxidized) + H2O in the cytosol. ribonucleoside-diphosphate reductase (ADP) (glutaredoxin), encoded by Aeromonas_bestiarum_S14_bc14__testmultiplegenomes.RAST.CDS.3285.
- GDP + Reduced thioredoxin => dGDP + H2O + Oxidized thioredoxin in the cytosol. Ribonucleoside-Diphosphate Reductase (GDP) (EC 1.17.4.1), encoded by (Aeromonas_bestiarum_S14_bc14__testmultiplegenomes.RAST.CDS.2345 or Aeromonas_bestiarum_S14_bc14__testmultiplegenomes.RAST.CDS.514) or Aeromonas_bestiarum_S14_bc14__testmultiplegenomes.RAST.CDS.2929 or Aeromonas_bestiarum_S14_bc14__testmultiplegenomes.RAST.CDS.2928.
- ATP + dGMP <=> ADP + dGDP in the cytosol. Deoxyguanylate Kinase (dGMP:ATP) (EC 2.7.4.12, 2.7.4.13, 2.7.4.8), encoded by Aeromonas_bestiarum_S14_bc14__testmultiplegenomes.RAST.CDS.614.
- ATP + dGDP <=> ADP + dGTP in the cytosol. Nucleoside-Diphosphate Kinase (ATP:dGDP) (EC 2.7.4.6), encoded by Aeromonas_bestiarum_S14_bc14__testmultiplegenomes.RAST.CDS.2439.
- dGTP + H2O => dGMP + H+ + Diphosphate in the cytosol. Nucleoside triphosphate pyrophosphorylase (dgtp) (EC 3.6.1.-, 3.6.1.19, 3.6.1.9), encoded by Aeromonas_bestiarum_S14_bc14__testmultiplegenomes.RAST.CDS.1355.
- dGMP + H2O => Deoxyguanosine + phosphate in the cytosol. 5-Nucleotidase (dGMP) (EC 3.1.3.5, 3.1.3.89), encoded by (Aeromonas_bestiarum_S14_bc14__testmultiplegenomes.RAST.CDS.3559 or Aeromonas_bestiarum_S14_bc14__testmultiplegenomes.RAST.CDS.1362 or Aeromonas_bestiarum_S14_bc14__testmultiplegenomes.RAST.CDS.516) or Aeromonas_bestiarum_S14_bc14__testmultiplegenomes.RAST.CDS.1362 or (Aeromonas_bestiarum_S14_bc14__testmultiplegenomes.RAST.CDS.1548 or Aeromonas_bestiarum_S14_bc14__testmultiplegenomes.RAST.CDS.3890 or Aeromonas_bestiarum_S14_bc14__testmultiplegenomes.RAST.CDS.3108).
- dGTP + H2O => Deoxyguanosine + triphosphate(5-) in the cytosol. Nucleoside triphosphate tripolyhydrolase (EC 3.1.5.1), encoded by Aeromonas_bestiarum_S14_bc14__testmultiplegenomes.RAST.CDS.1442.
- AMP + triphosphate(5-) <=> ADP + Diphosphate in the cytosol. adenylate kinase (Inorganic triphosphate) (EC 2.7.4.3), encoded by Aeromonas_bestiarum_S14_bc14__testmultiplegenomes.RAST.CDS.2565.
- Reduced thioredoxin + UDP => dUDP + H2O + Oxidized thioredoxin in the cytosol. Ribonucleoside-Diphosphate Reductase (UDP) (EC 1.17.4.1), encoded by Aeromonas_bestiarum_S14_bc14__testmultiplegenomes.RAST.CDS.2929 or Aeromonas_bestiarum_S14_bc14__testmultiplegenomes.RAST.CDS.2928.
- glutaredoxin (reduced) + UDP => dUDP + glutaredoxin (oxidized) + H2O in the cytosol. ribonucleoside-diphosphate reductase (UDP) (glutaredoxin), encoded by Aeromonas_bestiarum_S14_bc14__testmultiplegenomes.RAST.CDS.3285.
- ATP + Reduced thioredoxin => dATP + H2O + Oxidized thioredoxin in the cytosol. ribonucleoside-triphosphate reductase (ATP) (EC 1.17.4.2), encoded by Aeromonas_bestiarum_S14_bc14__testmultiplegenomes.RAST.CDS.1812.
- GTP + Reduced thioredoxin => dGTP + H2O + Oxidized thioredoxin in the cytosol. ribonucleoside-triphosphate reductase (GTP) (EC 1.17.4.2), encoded by Aeromonas_bestiarum_S14_bc14__testmultiplegenomes.RAST.CDS.1812.
- ATP + H+ + sulfate => 5-adenylyl sulfate(2-) + Diphosphate in the cytosol. Sulfate Adenylyltransferase (EC 2.7.7.4), encoded by Aeromonas_bestiarum_S14_bc14__testmultiplegenomes.RAST.CDS.4323 or Aeromonas_bestiarum_S14_bc14__testmultiplegenomes.RAST.CDS.4322.
- 5-adenylyl sulfate(2-) + ATP => ADP + H+ + Phosphoadenosine phosphosulfate in the cytosol. Adenylyl-Sulfate Kinase (EC 2.7.1.25), encoded by Aeromonas_bestiarum_S14_bc14__testmultiplegenomes.RAST.CDS.4321.
- ATP + Thymidine => ADP + dTMP + H+ in the cytosol. Thymidine Kinase (ATP:Thymidine) (EC 2.7.1.145, 2.7.1.21), encoded by Aeromonas_bestiarum_S14_bc14__testmultiplegenomes.RAST.CDS.2510.
- H2O + Uridine => D-ribose + uracil in the cytosol. Uridine hydrolase (EC 3.2.2.3), encoded by Aeromonas_bestiarum_S14_bc14__testmultiplegenomes.RAST.CDS.2110.
- Cytidine + ITP(3-) => CMP + H+ + IDP(3-) in the cytosol. ITPcytidine 5-phosphotransferase, encoded by Aeromonas_bestiarum_S14_bc14__testmultiplegenomes.RAST.CDS.2821.
- ATP + IDP(3-) <=> ADP + ITP(3-) in the cytosol. Nucleoside-Diphosphate Kinase (ATP:IDP) (EC 2.7.4.6), encoded by Aeromonas_bestiarum_S14_bc14__testmultiplegenomes.RAST.CDS.2439.
- H2O + ITP(3-) => H+ + IMP + Diphosphate in the cytosol. Nucleoside Triphosphate Pyrophosphorylase (ITP) (EC 3.6.1.-, 3.6.1.8, 3.6.1.9), encoded by Aeromonas_bestiarum_S14_bc14__testmultiplegenomes.RAST.CDS.1381.

Genes: Aeromonas_bestiarum_S14_bc14__testmultiplegenomes.RAST.CDS.1067, Aeromonas_bestiarum_S14_bc14__testmultiplegenomes.RAST.CDS.2565, Aeromonas_bestiarum_S14_bc14__testmultiplegenomes.RAST.CDS.971, Aeromonas_bestiarum_S14_bc14__testmultiplegenomes.RAST.CDS.2999, Aeromonas_bestiarum_S14_bc14__testmultiplegenomes.RAST.CDS.4507, Aeromonas_bestiarum_S14_bc14__testmultiplegenomes.RAST.CDS.4321, Aeromonas_bestiarum_S14_bc14__testmultiplegenomes.RAST.CDS.3844, Aeromonas_bestiarum_S14_bc14__testmultiplegenomes.RAST.CDS.1479, Aeromonas_bestiarum_S14_bc14__testmultiplegenomes.RAST.CDS.4216, Aeromonas_bestiarum_S14_bc14__testmultiplegenomes.RAST.CDS.1093, Aeromonas_bestiarum_S14_bc14__testmultiplegenomes.RAST.CDS.2046, Aeromonas_bestiarum_S14_bc14__testmultiplegenomes.RAST.CDS.1734, Aeromonas_bestiarum_S14_bc14__testmultiplegenomes.RAST.CDS.1356, Aeromonas_bestiarum_S14_bc14__testmultiplegenomes.RAST.CDS.2110, Aeromonas_bestiarum_S14_bc14__testmultiplegenomes.RAST.CDS.2821, Aeromonas_bestiarum_S14_bc14__testmultiplegenomes.RAST.CDS.2495, Aeromonas_bestiarum_S14_bc14__testmultiplegenomes.RAST.CDS.767, Aeromonas_bestiarum_S14_bc14__testmultiplegenomes.RAST.CDS.3312, Aeromonas_bestiarum_S14_bc14__testmultiplegenomes.RAST.CDS.2822, Aeromonas_bestiarum_S14_bc14__testmultiplegenomes.RAST.CDS.614, Aeromonas_bestiarum_S14_bc14__testmultiplegenomes.RAST.CDS.2845, Aeromonas_bestiarum_S14_bc14__testmultiplegenomes.RAST.CDS.2510, Aeromonas_bestiarum_S14_bc14__testmultiplegenomes.RAST.CDS.3741, Aeromonas_bestiarum_S14_bc14__testmultiplegenomes.RAST.CDS.4429, Aeromonas_bestiarum_S14_bc14__testmultiplegenomes.RAST.CDS.3956, Aeromonas_bestiarum_S14_bc14__testmultiplegenomes.RAST.CDS.2609, Aeromonas_bestiarum_S14_bc14__testmultiplegenomes.RAST.CDS.3677, Aeromonas_bestiarum_S14_bc14__testmultiplegenomes.RAST.CDS.2568, Aeromonas_bestiarum_S14_bc14__testmultiplegenomes.RAST.CDS.516, Aeromonas_bestiarum_S14_bc14__testmultiplegenomes.RAST.CDS.2762, Aeromonas_bestiarum_S14_bc14__testmultiplegenomes.RAST.CDS.2764, Aeromonas_bestiarum_S14_bc14__testmultiplegenomes.RAST.CDS.2763, Aeromonas_bestiarum_S14_bc14__testmultiplegenomes.RAST.CDS.2608, Aeromonas_bestiarum_S14_bc14__testmultiplegenomes.RAST.CDS.2439, Aeromonas_bestiarum_S14_bc14__testmultiplegenomes.RAST.CDS.1362, Aeromonas_bestiarum_S14_bc14__testmultiplegenomes.RAST.CDS.3108, Aeromonas_bestiarum_S14_bc14__testmultiplegenomes.RAST.CDS.3890, Aeromonas_bestiarum_S14_bc14__testmultiplegenomes.RAST.CDS.1548, Aeromonas_bestiarum_S14_bc14__testmultiplegenomes.RAST.CDS.3559, Aeromonas_bestiarum_S14_bc14__testmultiplegenomes.RAST.CDS.3313, Aeromonas_bestiarum_S14_bc14__testmultiplegenomes.RAST.CDS.1091, Aeromonas_bestiarum_S14_bc14__testmultiplegenomes.RAST.CDS.4180, Aeromonas_bestiarum_S14_bc14__testmultiplegenomes.RAST.CDS.1355, Aeromonas_bestiarum_S14_bc14__testmultiplegenomes.RAST.CDS.1381, Aeromonas_bestiarum_S14_bc14__testmultiplegenomes.RAST.CDS.3086, Aeromonas_bestiarum_S14_bc14__testmultiplegenomes.RAST.CDS.1442, Aeromonas_bestiarum_S14_bc14__testmultiplegenomes.RAST.CDS.4505, Aeromonas_bestiarum_S14_bc14__testmultiplegenomes.RAST.CDS.612, Aeromonas_bestiarum_S14_bc14__testmultiplegenomes.RAST.CDS.4137, Aeromonas_bestiarum_S14_bc14__testmultiplegenomes.RAST.CDS.2929, Aeromonas_bestiarum_S14_bc14__testmultiplegenomes.RAST.CDS.2928, Aeromonas_bestiarum_S14_bc14__testmultiplegenomes.RAST.CDS.3285, Aeromonas_bestiarum_S14_bc14__testmultiplegenomes.RAST.CDS.2345, Aeromonas_bestiarum_S14_bc14__testmultiplegenomes.RAST.CDS.514, Aeromonas_bestiarum_S14_bc14__testmultiplegenomes.RAST.CDS.1812, Aeromonas_bestiarum_S14_bc14__testmultiplegenomes.RAST.CDS.4323, Aeromonas_bestiarum_S14_bc14__testmultiplegenomes.RAST.CDS.4322, Aeromonas_bestiarum_S14_bc14__testmultiplegenomes.RAST.CDS.1205, Aeromonas_bestiarum_S14_bc14__testmultiplegenomes.RAST.CDS.1760